# RNA biosynthesis > RNA polymerase II-dependent transcription > transcription elongation > PAF1C transcription initiation and elongation complex

Organism: Oropetium thomaeum
Source: MapMan bin assignment (PLAZA 5.0)

RNA biosynthesis > RNA polymerase II-dependent transcription > transcription elongation > PAF1C transcription initiation and elongation complex > component ELF7/PAF1 (1):
Ot_Chr9_g23144

RNA biosynthesis > RNA polymerase II-dependent transcription > transcription elongation > PAF1C transcription initiation and elongation complex > component VIP4/LEO1 (1):
Ot_Chr7_g28044

RNA biosynthesis > RNA polymerase II-dependent transcription > transcription elongation > PAF1C transcription initiation and elongation complex > component VIP5/RTF1 (1):
Ot_Chr10_g24117

RNA biosynthesis > RNA polymerase II-dependent transcription > transcription elongation > PAF1C transcription initiation and elongation complex > component VIP6/CTR9 (1):
Ot_Chr1_g11124

RNA biosynthesis > RNA polymerase II-dependent transcription > transcription elongation > PAF1C transcription initiation and elongation complex > component CDC73/PHP (1):
Ot_Chr4_g08256

Identifier: 15.3.5.1
Parent bin: RNA biosynthesis > RNA polymerase II-dependent transcription > transcription elongation
Child terms with annotated genes: RNA biosynthesis > RNA polymerase II-dependent transcription > transcription elongation > PAF1C transcription initiation and elongation complex > component ELF7/PAF1 (1); RNA biosynthesis > RNA polymerase II-dependent transcription > transcription elongation > PAF1C transcription initiation and elongation complex > component VIP4/LEO1 (1); RNA biosynthesis > RNA polymerase II-dependent transcription > transcription elongation > PAF1C transcription initiation and elongation complex > component VIP5/RTF1 (1); RNA biosynthesis > RNA polymerase II-dependent transcription > transcription elongation > PAF1C transcription initiation and elongation complex > component VIP6/CTR9 (1); RNA biosynthesis > RNA polymerase II-dependent transcription > transcription elongation > PAF1C transcription initiation and elongation complex > component CDC73/PHP (1)
